Pathway: Base excision repair - Tachysurus fulvidraco (yellow catfish)
KEGG pathway tfd03410
Organism: Tachysurus fulvidraco (yellow catfish) (Eukaryotes > Animals > Fishes > Siluriformes)
Projected from a reference pathway through KEGG orthologs, so not all of it need apply to this organism.
Class: Genetic Information Processing > Replication and repair

Genes:
* pole (113653384): DNA polymerase epsilon catalytic subunit A [K02324; EC 2.7.7.7]
* pole2 (113651183): DNA polymerase epsilon subunit 2 [K02325; EC 2.7.7.7]
* pole3 (113655080): DNA polymerase epsilon subunit 3 [K02326; EC 2.7.7.7]
* pold1 (113641171): DNA polymerase delta catalytic subunit [K02327; EC 2.7.7.7]
* pold2 (113656822): DNA polymerase delta subunit 2 [K02328]
* polb (113656144): DNA polymerase beta [K02330; EC 2.7.7.7, 4.2.99.-]
* polg (113660106): DNA polymerase subunit gamma-1 [K02332; EC 2.7.7.7]
* polg2 (113634525): DNA polymerase subunit gamma-2, mitochondrial isoform X1 [K02333]
* pold3 (113651971): DNA polymerase delta subunit 3 [K03504]
* pold4 (113642481): DNA polymerase delta subunit 4 [K03505]
* pole4 (113657934): DNA polymerase epsilon subunit 4 [K03506; EC 2.7.7.7]
* poll (113663836): DNA polymerase lambda isoform X1 [K03512; EC 2.7.7.7, 4.2.99.-]
* mutyh (113635320): adenine DNA glycosylase isoform X1 [K03575; EC 3.2.2.31]
* unga (113642285): uracil DNA glycosylase a isoform X1 [K03648; EC 3.2.2.27]
* ungb (113656670): uracil-DNA glycosylase isoform X1 [K03648; EC 3.2.2.27]
* mpg (113656768): DNA-3-methyladenine glycosylase isoform X1 [K03652; EC 3.2.2.21]
* ogg1 (113656332): N-glycosylase/DNA lyase [K03660; EC 3.2.2.-, 4.2.99.18]
* zgc:110269 (113638498): probable flap endonuclease 1 homolog isoform X1 [K04799; EC 3.1.-.-]
* fen1 (113652823): flap endonuclease 1 [K04799; EC 3.1.-.-]
* pcna (113660869): proliferating cell nuclear antigen [K04802]
* parga (113639973): poly(ADP-ribose) glycohydrolase [K07759; EC 3.2.1.143]
* 113648380: bifunctional polynucleotide phosphatase/kinase isoform X1 [K08073; EC 3.1.3.32, 2.7.1.78]
* neil1 (113660157): endonuclease 8-like 1 [K10567; EC 3.2.2.-, 4.2.99.18]
* neil3 (113655024): endonuclease 8-like 3 [K10569; EC 3.2.2.-, 4.2.99.18]
* lig1 (113634358): DNA ligase 1 [K10747; EC 6.5.1.1, 6.5.1.6, 6.5.1.7]
* rfc1 (113660733): replication factor C subunit 1 isoform X1 [K10754]
* rfc4 (113646650): replication factor C subunit 4 [K10755]
* rfc2 (113649721): replication factor C subunit 2 [K10755]
* rfc3 (113638189): replication factor C subunit 3 [K10756]
* rfc5 (113653349): replication factor C subunit 5 isoform X1 [K10756]
* si:ch211-141o9.10 (113637129): probable endonuclease 4 [K10771; EC 3.1.11.2]
* apex1 (113647248): DNA-(apurinic or apyrimidinic site) endonuclease isoform X2 [K10771; EC 3.1.11.2]
* nthl1 (113663585): endonuclease III-like protein 1 [K10773; EC 3.2.2.-, 4.2.99.18]
* lig3 (113663396): DNA ligase 3 isoform X1 [K10776; EC 6.5.1.1]
* parp3 (113643130): protein mono-ADP-ribosyltransferase PARP3 [K10798; EC 2.4.2.-]
* parp2 (113647050): poly [ADP-ribose] polymerase 2 isoform X2 [K10798, K28005; EC 2.4.2.-, 2.4.2.30]
* parp4 (113654246): protein mono-ADP-ribosyltransferase PARP4 isoform X8 [K10798; EC 2.4.2.-]
* smug1 (113661982): single-strand-selective monofunctional uracil-DNA glycosylase 1 [K10800; EC 3.2.2.-]
* mbd4 (113655989): methyl-CpG-binding domain protein 4 isoform X1 [K10801; EC 3.2.2.-]
* hmgb1a (113638293): high mobility group protein B1a [K10802]
* hmgb1b (113649435): high mobility group protein B1b [K10802]
* xrcc1 (113650797): DNA repair protein XRCC1 isoform X4 [K10803]
* tdp1 (113649355): tyrosyl-DNA phosphodiesterase 1 [K10862; EC 3.1.4.-]
* adprs (113659659): poly(ADP-ribose) glycohydrolase ARH3 [K11687; EC 3.2.1.143]
* tdg.2 (113635573): G/T mismatch-specific thymine DNA glycosylase [K20813; EC 3.2.2.29]
* tdg.1 (113636089): thymine DNA glycosylase, tandem duplicate 1 isoform X1 [K20813; EC 3.2.2.29]
* parp1 (113648273): poly [ADP-ribose] polymerase 1 [K24070; EC 2.4.2.30]
